One subsystem of AGORA2 Yokenella regensburgei ATCC 43003, a genome-scale metabolic model of Yokenella regensburgei ATCC 43003, version 2.01: 9 reactions and 15 genes.

reaction | equation | compartment | EC | gene rule | PMID
4-hydroxy-tetrahydrodipicolinate synthase | L-Aspartate 4-semialdehyde + Pyruvate <-> 4-hydroxy-tetrahydrodipicolinate + H2O + H+ | cytosol | - | 1002368.3.1352.peg or 1002368.3.4278.peg | -
4-hydroxy-tetrahydrodipicolinate reductase | 4-hydroxy-tetrahydrodipicolinate + H+ + NADH <-> H2O + NAD+ + 2,3,4,5-Tetrahydrodipicolinate | cytosol | - | 1002368.3.516.peg | -
tetrahydrodipicolinate succinylase | H2O + Succinyl-CoA + 2,3,4,5-Tetrahydrodipicolinate -> CoA + N-Succinyl-2-L-amino-6-oxoheptanedioate | cytosol | 2.3.1.117 | 1002368.3.634.peg | -
succinyldiaminopimelate transaminase | 2-Oxoglutarate + N-Succinyl-LL-2,6-diaminoheptanedioate <-> L-glutamate + N-Succinyl-2-L-amino-6-oxoheptanedioate | cytosol | 2.6.1.17 | 1002368.3.940_8.peg | -
Lysine biosynthesis AAA pathway 2/AcetylCoA to Lysine | N2-Acetyl-L-aminoadipyl-delta-phosphate + NADPH -> N2-Acetyl-L-aminoadipate semialdehyde + NADP+ + phosphate | cytosol | - | g.23117.CDS.4350 or g.23117.CDS.1794 | -
N-acetyl-L,L-diaminopimelate deacetylase | H2O + N6-Acetyl-LL-2,6-diaminoheptanedioate <-> LL-2,6-Diaminoheptanedioate + Acetate | cytosol | 3.5.1.47 | 1002368.3.64_17.peg | -
diaminopimelate decarboxylase | meso-2,6-Diaminoheptanedioate + H+ -> CO2 + L-lysine | cytosol | 4.1.1.20 | 1002368.3.4025_21.peg or 1002368.3.4145_21.peg or 1002368.3.54_22.peg | -
lysine decarboxylase | H+ + L-lysine -> 1,5-Diaminopentane + CO2 | cytosol | 4.1.1.18 | g.23117.CDS.2572 or g.23117.CDS.1135 or g.23117.CDS.722 | -
succinyl-diaminopimelate desuccinylase | H2O + N-Succinyl-LL-2,6-diaminoheptanedioate -> LL-2,6-Diaminoheptanedioate + Succinate | cytosol | 3.5.1.18 | 1002368.3.4271.peg | -

Genes: 1002368.3.516.peg, 1002368.3.1352.peg, 1002368.3.4278.peg, g.23117.CDS.4350, g.23117.CDS.1794, 1002368.3.64_17.peg, 1002368.3.4025_21.peg, 1002368.3.4145_21.peg, 1002368.3.54_22.peg, g.23117.CDS.2572, g.23117.CDS.1135, g.23117.CDS.722, 1002368.3.4271.peg, 1002368.3.940_8.peg, 1002368.3.634.peg

Subsystem: Lysine metabolism